EMBL GEMs Simonsiella muelleri ATCC 29453: Transport, extracellular
Organism: Simonsiella muelleri ATCC 29453
34 reactions and 17 genes.
The model file names no subsystems; reactions are grouped by the subsystem or pathway that their identifiers have in BiGG, VMH, KEGG or MetaCyc, so a group may be only a fragment of its pathway.

- Acetaldehyde [extracellular space] ⇌ Acetaldehyde [cytosol]. Acetaldehyde reversible transport, spontaneous (no gene).
- L-Alanine [extracellular space] + H+ [extracellular space] ⇌ L-Alanine [cytosol] + H+ [cytosol]. L alanine reversible transport via proton symport, encoded by WP_002641255.1 or WP_002641415.1.
- L-Aspartate [extracellular space] + 2 H+ [extracellular space] → L-Aspartate [cytosol] + 2 H+ [cytosol]. Aspartate transport via proton symport (2 H), encoded by WP_002641371.1.
- Benzoate [extracellular space] ⇌ Benzoate [cytosol]. Benzoate transport (diffusion), spontaneous (no gene).
- Choline [extracellular space] + H+ [extracellular space] ⇌ Choline [cytosol] + H+ [cytosol]. Choline transport via proton symport, encoded by WP_002641676.1.
- CO2 [extracellular space] ⇌ CO2 [cytosol]. CO2 transporter via diffusion, spontaneous (no gene).
- H+ [extracellular space] + D-Lactate [extracellular space] ⇌ H+ [cytosol] + D-Lactate [cytosol]. D lactate transport via proton symport, encoded by WP_002642959.1.
- Fumarate [extracellular space] + 2 H+ [extracellular space] → Fumarate [cytosol] + 2 H+ [cytosol]. Fumarate transport via proton symport (2 H), encoded by WP_002641371.1.
- D-Glucose [extracellular space] + H+ [extracellular space] → D-Glucose [cytosol] + H+ [cytosol]. D-glucose transport in via proton symport, encoded by WP_002642795.1 or WP_040629215.1.
- D-Glyceraldehyde [extracellular space] ⇌ D-Glyceraldehyde [cytosol]. Glyceraldehyde facilitated diffusion, encoded by WP_002642016.1.
- Glycerol [cytosol] ⇌ Glycerol [extracellular space]. Glycerol transport via channel, encoded by WP_002642016.1.
- Glycine [extracellular space] + H+ [extracellular space] ⇌ Glycine [cytosol] + H+ [cytosol]. Glycine reversible transport via proton symport, encoded by WP_002641415.1.
- H2O [extracellular space] ⇌ H2O [cytosol]. H2O transport via diffusion, spontaneous (no gene).
- Hydrogen sulfide [extracellular space] ⇌ Hydrogen sulfide [cytosol]. H2St, spontaneous (no gene).
- H+ [extracellular space] + Indole [extracellular space] ⇌ H+ [cytosol] + Indole [cytosol]. Indole transport via proton symport, reversible, encoded by WP_002641689.1.
- H+ [extracellular space] + Potassium [extracellular space] → H+ [cytosol] + Potassium [cytosol]. Potassium reversible transport  via proton symport, encoded by WP_040629033.1.
- 2 H+ [extracellular space] + L-Malate [extracellular space] → 2 H+ [cytosol] + L-Malate [cytosol]. Malate transport via proton symport (2 H), encoded by WP_002641371.1.
- Sodium [cytosol] + H+ [extracellular space] → H+ [cytosol] + Sodium [extracellular space]. Sodium proton antiporter  HNA is 11, encoded by WP_002641388.1 or WP_002642638.1.
- 2 Sodium [cytosol] + 3 H+ [extracellular space] → 3 H+ [cytosol] + 2 Sodium [extracellular space]. Sodium proton antiporter (H:NA is 1.5), encoded by WP_002641714.1.
- Ammonium [extracellular space] ⇌ Ammonium [cytosol]. Ammonia reversible transport, spontaneous (no gene).
- H2O [cytosol] + NMN [extracellular space] → H+ [cytosol] + Nicotinamide [cytosol] + Alpha-D-Ribose 5-phosphate [cytosol]. NMN transport via NMN glycohydrolase (EC 3.2.2.14), no gene assigned.
- H+ [extracellular space] + NMN [extracellular space] → H+ [cytosol] + NMN [cytosol]. Nmntp, no gene assigned.
- Nitric oxide [extracellular space] ⇌ Nitric oxide [cytosol]. NO transport (diffusion), no gene assigned.
- O2 [extracellular space] ⇌ O2 [cytosol]. O2 transport  diffusion, spontaneous (no gene).
- H+ [extracellular space] + Phosphate [extracellular space] ⇌ H+ [cytosol] + Phosphate [cytosol]. Phosphate reversible transport via symport, encoded by WP_002642104.1.
- Sodium [extracellular space] + L-Proline [extracellular space] → Sodium [cytosol] + L-Proline [cytosol]. Na+/Proline-L symporter, encoded by WP_002641368.1.
- Ornithine [cytosol] + Putrescine [extracellular space] ⇌ Putrescine [cytosol] + Ornithine [extracellular space]. Putrescine/ornithine antiporter, no gene assigned.
- Sodium [extracellular space] + L-Serine [extracellular space] → Sodium [cytosol] + L-Serine [cytosol]. L-serine via sodium symport, encoded by WP_002642431.1.
- H+ [extracellular space] + Thiamin [extracellular space] → H+ [cytosol] + Thiamin [cytosol]. Thiamine transport in via proton symport, no gene assigned.
- Sodium [extracellular space] + L-Threonine [extracellular space] → Sodium [cytosol] + L-Threonine [cytosol]. L-threonine  via sodium symport, encoded by WP_002642431.1.
- Uracil [extracellular space] ⇌ Uracil [cytosol]. Uracil transport via facilated diffusion, encoded by WP_002642625.1.
- Urea [extracellular space] ⇌ Urea [cytosol]. Urea transport via facilitate diffusion, encoded by WP_002642016.1.
- 2 H+ [extracellular space] + Succinate [extracellular space] → 2 H+ [cytosol] + Succinate [cytosol]. Succinate transport via proton symport (2 H), encoded by WP_002641371.1.
- Succinate [cytosol] + H+ [extracellular space] → H+ [cytosol] + Succinate [extracellular space]. Succinate transport out via proton antiport, no gene assigned.

Genes: WP_002641255.1, WP_002641415.1, WP_002641371.1, WP_002641676.1, WP_002642959.1, WP_002642795.1, WP_040629215.1, WP_002642016.1, WP_002641689.1, WP_040629033.1, WP_002641388.1, WP_002642638.1, WP_002641714.1, WP_002642104.1, WP_002641368.1, WP_002642431.1, WP_002642625.1